Organism: Salvator merianae. Proteins placed by automatic annotation (unreviewed entries).

Sub-pathway: AMP from 3',5'-cyclic AMP
Step 1 of 1: 3',5'-cyclic-AMP phosphodiesterase (EC 3.1.4.53). Genes: ENSSMRG00000016802.1 (A0A8D0DTH0), ENSSMRG00000018951.1 (A0A8D0DZX8), ENSSMRG00000019958.1 (A0A8D0E2Z3), ENSSMRG00000022950.1 (A0A8D0EDT2)
  3',5'-cyclic AMP + H2O = AMP + H(+) [RHEA:25277]

Not placed at a step:
Other members. Genes: ENSSMRG00000002916.1 (A0A8D0DH30), ENSSMRG00000022379.1 (A0A8D0EAC8)

Pathway: 3',5'-cyclic AMP degradation (purine metabolism) in Salvator merianae.
